Viral myocarditis - Macrotis lagotis (bilby)
KEGG pathway mlao05416
Organism: Macrotis lagotis (bilby) (Eukaryotes > Animals > Mammals > other Metatheria)
Genes are placed on KEGG's reference pathway by orthology. The organism may not use every step.
Only part of this genome's gene assignments is listed here.
Class: Human Diseases > Cardiovascular disease

Myocarditis is a cardiac disease associated with inflammation and injury of the myocardium. It results from various etiologies, both noninfectious and infectious, but coxsackievirus B3 (CVB3) is still considered the dominant etiological agent. Myocarditis may be caused by direct cytopathic effects of virus, a pathologic immune response to persistent virus, or autoimmunity triggered by the viral infection. The virus enters the myocyte through internalization of the coxsackie-adenoviral receptor (CAR) and its coreceptor, decay-accelerating factor (DAF). Viral proteases cleave various proteins in the host cell. One example is viral protease 2A, which cleaves eukaryote initiation factor 4G (eIF4G) and the dystrophin protein, resulting in a complete shutdown of cap-dependent RNA translation and cytoskeletal destruction in infected cardiomyocytes, respectively. CVB3 also cleaves the member of the Bcl-2 family Bid, leading to apoptosis. CVB3 infection also induces the cleavage of cyclin D protein through a proteasome-dependent pathway, leading to the host cell-growth arrest. Viral infection and necrosis of myocytes may lead to the release of intracellular antigens, resulting in activation of self-reactive T cells. CVB infection is a significant cause of dilated cardiomyopathy (DCM) as well as myocarditis. Epidemiologically, myocarditis underlies a significant portion of patients with DCM.

[Interactions and regulation (reference wiring, genes placed by orthology)]
LAMA2/LAMA1 binds DAG1.
DAG1 binds DAG1.
DAG1 binds the complex of SGCD + SGCG/SGCZ + SGCB + SGCE.
FYN activates CAV1 by phosphorylation.
ABL1/ABL2 activates RAC1/RAC2/RAC3.
SSPN binds the complex of SGCD + SGCG/SGCZ + SGCB + SGCE.
CAV3 binds NOS1.
NOS1 binds the complex of SNTA1/SNTB2/SNTB1 + DTNA.
CASP9 activates CASP3/141517643 [CASP3].

[Genes]
141517643: caspase 3 [K02187; EC 3.4.22.56]
CASP3 (141517644): caspase 3 [K02187; EC 3.4.22.56]
CD40LG (141498068): tumor necrosis factor ligand superfamily member 5 [K03161]
EIF4G1 (141489023): translation initiation factor 4G [K03260]
EIF4G3 (141509028): translation initiation factor 4G [K03260]
EIF4G2 (141518360): translation initiation factor 4G [K03260]
RAC1 (141498518): Ras-related C3 botulinum toxin substrate 1 [K04392]
CASP9 (141509111): caspase 9 [K04399; EC 3.4.22.62]
CCND1 (141518657): G1/S-specific cyclin-D1 [K04503]
LAMA2 (141487945): laminin, alpha 1/2 [K05637]
LAMA1 (141498177): laminin, alpha 1/2 [K05637]
FYN (141487819): tyrosine-protein kinase Fyn [K05703; EC 2.7.10.2]
ITGAL (141502867): integrin alpha L [K05718]
DAG1 (141495987): dystroglycan 1 [K06265]
CAV1 (141493031): caveolin 1 [K06278]
ITGB2 (141489170): integrin beta 2 [K06464]
CD28 (141491039): CD28 antigen [K06470]
ABL1 (141505244): abelson tyrosine-protein kinase 1 [K06619; EC 2.7.10.2]
CXADR (141506761): coxsackievirus and adenovirus receptor [K06788]
RAC2 (141515365): Ras-related C3 botulinum toxin substrate 2 [K07860]
RAC3 (141514228): Ras-related C3 botulinum toxin substrate 3 [K07861]
ABL2 (141512837): abelson tyrosine-protein kinase 2 [K08887; EC 2.7.10.2]
SGCD (141506094): delta-sarcoglycan [K12563]
SGCG (141507985): gamma-sarcoglycan [K12564]
SGCB (141517939): beta-sarcoglycan [K12566]
CAV3 (141496285): caveolin 3 [K12959]
NOS1 (141501699): nitric-oxide synthase, brain [K13240; EC 1.14.13.39]
MYH6 (141521875): myosin heavy chain 6/7 [K17751]
MYH7 (141521876): myosin heavy chain 6/7 [K17751]
SSPN (141493210): sarcospan [K22194]
SNTA1 (141505890): alpha-syntrophin [K24063]
SNTB2 (141497738): beta-syntrophin [K24064]
SNTB1 (141498375): beta-syntrophin [K24064]
DTNA (141501427): dystrobrevin alpha [K26998]
SGCE (141494288): epsilon-sarcoglycan [K27061]
SGCZ (141515982): zeta-sarcoglycan [K27062]
